Pathway: Phosphonate and phosphinate metabolism - Enterobacter asburiae L1
KEGG pathway eau00440
Organism: Enterobacter asburiae L1 (Prokaryotes > Bacteria > Enterobacteria > Enterobacter)
Derived from the reference map by orthology, which does not show that the pathway is active here.
Class: Metabolism > Metabolism of other amino acids

[Reactions]
  Methylphosphonate => alpha-D-Ribose 1-methylphosphonate 5-triphosphate. ATP + Methylphosphonate <=> alpha-D-Ribose 1-methylphosphonate 5-triphosphate + Adenine (R10185, EC 2.7.8.37). Catalysed by alpha-D-ribose 1-methylphosphonate 5-triphosphate synthase subunit PhnL: DI57_16765; alpha-D-ribose 1-methylphosphonate 5-triphosphate synthase subunit PhnI: DI57_16750; alpha-D-ribose 1-methylphosphonate 5-triphosphate synthase subunit PhnH: phnH (DI57_16745); alpha-D-ribose 1-methylphosphonate 5-triphosphate synthase subunit PhnG: DI57_16740.
  alpha-D-Ribose 1-methylphosphonate 5-triphosphate => alpha-D-Ribose 1-methylphosphonate 5-phosphate. alpha-D-Ribose 1-methylphosphonate 5-triphosphate + H2O <=> alpha-D-Ribose 1-methylphosphonate 5-phosphate + Diphosphate (R10186, EC 3.6.1.63). Catalysed by alpha-D-ribose 1-methylphosphonate 5-triphosphate diphosphatase: DI57_16770.
  alpha-D-Ribose 1-methylphosphonate 5-phosphate => Methane + alpha-D-Ribose 1,2-cyclic phosphate 5-phosphate. alpha-D-Ribose 1-methylphosphonate 5-phosphate + S-Adenosyl-L-methionine + Reduced acceptor <=> alpha-D-Ribose 1,2-cyclic phosphate 5-phosphate + Methane + L-Methionine + 5'-Deoxyadenosine + Acceptor (R10204, EC 4.7.1.1). Catalysed by alpha-D-ribose 1-methylphosphonate 5-phosphate C-P lyase: DI57_16755.
  alpha-D-Ribose 1,2-cyclic phosphate 5-phosphate => D-Ribose 1,5-bisphosphate. alpha-D-Ribose 1,2-cyclic phosphate 5-phosphate + H2O <=> D-Ribose 1,5-bisphosphate (R10205, EC 3.1.4.55). Catalysed by phosphoribosyl 1,2-cyclic phosphate phosphodiesterase: phnP (DI57_16785).
  2-Aminoethylphosphonate => 2-Acetamidoethylphosphonate. Acetyl-CoA + 2-Aminoethylphosphonate <=> 2-Acetamidoethylphosphonate + CoA (R11479, EC 2.3.1.280). Catalysed by (aminoalkyl)phosphonate N-acetyltransferase / [protein]-L-lysine N-acetyltransferase: DI57_16780.
